Protoheme biosynthesis in Acinetobacter kyonggiensis

Class: Porphyrin-containing compound metabolism. Proteins placed by automatic annotation (unreviewed entries).

Sub-pathway: protoheme from protoporphyrin-IX
Step 1 of 1: protoporphyrin ferrochelatase (EC 4.98.1.1); coproporphyrin ferrochelatase (EC 4.99.1.9). Genes: hemH (SAMN05421643_101229, A0A1H3FRZ3)
  heme b + 2 H(+) = protoporphyrin IX + Fe(2+) [RHEA:22584]
  Fe-coproporphyrin III + 2 H(+) = coproporphyrin III + Fe(2+) [RHEA:49572]
